Pathway: C-type lectin receptor signaling pathway - Molothrus ater (brown-headed cowbird)
KEGG pathway mate04625
Organism: Molothrus ater (brown-headed cowbird) (Eukaryotes > Animals > Birds > Passeriformes)
Genes are placed on KEGG's reference pathway by orthology. The organism may not use every step.
Only part of this genome's gene assignments is listed here.
Class: Organismal Systems > Immune system

[Interactions and regulation (reference wiring, genes placed by orthology)]
KRAS group (KRAS, NRAS, MRAS, RRAS2) activates RAF1.
RAF1 activates RELA by phosphorylation.
RELA induces expression of IL12B/118686726 [IL12B] and 118695114 [IL1B].
SYK activates PLCG2.
SYK binds PTPN11.
SYK indirectly activates MAP3K14 by phosphorylation.
PLCG2 activates D-myo-Inositol 1,4,5-trisphosphate and Diacylglycerol.
D-myo-Inositol 1,4,5-trisphosphate activates ITPR1/ITPR2.
MAP3K14 activates CHUK by phosphorylation.
CHUK activates NFKB2 by phosphorylation.
Calcium cation activates CALM2 group (CALM2, CALM1, CALML4, 118698298 [CALM]).
CALM2 group activates PPP3CA group (PPP3CA, PPP3CB, PPP3CC, PPP3R1).
PPP3CA group activates NFATC1/NFATC2/NFATC3 by dephosphorylation.
NFATC1/NFATC2/NFATC3 induces expression of IL10 and PTGS2.
SYK activates CARD9.
CARD9 binds BCL10.
PRKCD activates MAPK1.
PRKCD activates CARD9 by phosphorylation.
MAPK1 indirectly activates Hydrogen peroxide/Hydroxyl radical.
The complex of CARD9 + BCL10 activates the complex of IKBKG + CHUK/IKBKB, MAPK13 group (MAPK13, MAPK14, MAPK12, MAPK11), MAPK10/MAPK8/MAPK9 and MAPK1.
MAPK1 activates JUN by phosphorylation.
MAPK10/MAPK8/MAPK9 activates JUN by phosphorylation.
MAPK13 group activates JUN by phosphorylation.
The complex of IKBKG + CHUK/IKBKB phosphorylates NFKBIA.
NFKBIA dissociates from the complex of NFKB1 + RELA.
The complex of CARD9 + BCL10 activates the complex of IKBKG + CHUK/IKBKB, MAPK13 group, MAPK10/MAPK8/MAPK9 and MAPK1.
The complex of IKBKG + CHUK/IKBKB phosphorylates NFKBIA.
NFKBIA dissociates from the complex of NFKB1 + RELA.
IKBKG binds CHUK/IKBKB.
RELA binds NFKB1.
JUN induces expression of IL12B/118686726 [IL12B].
The complex of NFKB1 + RELA induces expression of 118695114 [IL1B], IL6, IL12B/118686726 [IL12B] and IL10.
ARHGEF12 activates KRAS group and RHOA.
RAF1 binds PLK3.
SRC activates RAF1 by phosphorylation.
The complex of NFKB1 + RELA induces expression of IL6, IL10 and IL12B/118686726 [IL12B].
The complex of NFKB1 + RELA induces expression of IL6 and 118695114 [IL1B].
Mycobacterial trehalose dimycolate activates 118697842 [CLEC4E].
D-Mannose activates 118697842 [CLEC4E].
The complex of CARD9 + BCL10 activates the complex of IKBKG + CHUK/IKBKB.
The complex of CARD9 + BCL10 indirectly activates PIK3CA group (PIK3CA, PIK3CB, PIK3CD, PIK3R3, PIK3R2, PIK3R1).
PIK3CA group indirectly activates AKT3/AKT1.
AKT3/AKT1 activates MDM2 by phosphorylation.
The complex of IKBKG + CHUK/IKBKB phosphorylates NFKBIA.
NFKBIA dissociates from the complex of NFKB1 + RELA.
NFKB1 induces expression of IL10.
NFKB1 represses expression of IL6 and IL12B/118686726 [IL12B].
MDM2 represses expression of IL12B/118686726 [IL12B].
The complex of CARD9 + BCL10 activates the complex of IKBKG + CHUK/IKBKB.
NFKB1 binds RELA.
The complex of NFKB1 + RELA induces expression of IL6, IL12B/118686726 [IL12B] and 118695114 [IL1B].

[Genes]
PIK3CA (118689933): phosphatidylinositol-4,5-bisphosphate 3-kinase catalytic subunit alpha/beta/delta [K00922; EC 2.7.1.153]
PIK3CB (118690343): phosphatidylinositol-4,5-bisphosphate 3-kinase catalytic subunit alpha/beta/delta [K00922; EC 2.7.1.153]
PIK3CD (118694961): phosphatidylinositol-4,5-bisphosphate 3-kinase catalytic subunit alpha/beta/delta [K00922; EC 2.7.1.153]
CALM2 (118684772): calmodulin [K02183]
CALM1 (118687065): calmodulin [K02183]
CALML4 (118690676): calmodulin [K02183]
118698298: calmodulin [K02183]
NFKB1 (118685939): nuclear factor NF-kappa-B p105 subunit [K02580]
PIK3R3 (118689843): phosphoinositide-3-kinase regulatory subunit alpha/beta/delta [K02649]
PIK3R2 (118697111): phosphoinositide-3-kinase regulatory subunit alpha/beta/delta [K02649]
PIK3R1 (118699090): phosphoinositide-3-kinase regulatory subunit alpha/beta/delta [K02649]
PPP3CA (118685938): serine/threonine-protein phosphatase 2B catalytic subunit [K04348; EC 3.1.3.16]
PPP3CB (118688173): serine/threonine-protein phosphatase 2B catalytic subunit [K04348; EC 3.1.3.16]
PPP3CC (118695207): serine/threonine-protein phosphatase 2B catalytic subunit [K04348; EC 3.1.3.16]
RAF1 (118700318): RAF proto-oncogene serine/threonine-protein kinase [K04366; EC 2.7.11.1]
MAPK1 (118692997): mitogen-activated protein kinase 1/3 [K04371; EC 2.7.11.24]
MAPK10 (118685805): mitogen-activated protein kinase 8/9/10 (c-Jun N-terminal kinase) [K04440; EC 2.7.11.24]
MAPK8 (118688103): mitogen-activated protein kinase 8/9/10 (c-Jun N-terminal kinase) [K04440; EC 2.7.11.24]
MAPK9 (118691929): mitogen-activated protein kinase 8/9/10 (c-Jun N-terminal kinase) [K04440; EC 2.7.11.24]
MAPK13 (118696285): p38 MAP kinase [K04441; EC 2.7.11.24]
MAPK14 (118696286): p38 MAP kinase [K04441; EC 2.7.11.24]
MAPK12 (118697851): p38 MAP kinase [K04441; EC 2.7.11.24]
MAPK11 (118697853): p38 MAP kinase [K04441; EC 2.7.11.24]
MAPKAPK2 (118696412): mitogen-activated protein kinase-activated protein kinase 2 [K04443; EC 2.7.11.1]
NFATC1 (118684100): nuclear factor of activated T-cells, cytoplasmic 1 [K04446]
JUN (118689633): transcription factor AP-1 [K04448]
AKT3 (118685737): RAC serine/threonine-protein kinase [K04456; EC 2.7.11.1]
AKT1 (118687099): RAC serine/threonine-protein kinase [K04456; EC 2.7.11.1]
MAP3K14 (118696696): mitogen-activated protein kinase kinase kinase 14 [K04466; EC 2.7.11.25]
CHUK (118688281): inhibitor of nuclear factor kappa-B kinase subunit alpha [K04467; EC 2.7.11.10]
NFKB2 (118688435): nuclear factor of kappa light polypeptide gene enhancer in B-cells 2 [K04469]
RHOA (118691546): Ras homolog gene family, member A [K04513]
118695114: interleukin 1 beta [K04519]
NFKBIA (118687898): NF-kappa-B inhibitor alpha [K04734]
RELA (118701040): transcription factor p65 [K04735]
ITPR1 (118691669): inositol 1,4,5-triphosphate receptor type 1 [K04958]
ITPR2 (118700496): inositol 1,4,5-triphosphate receptor type 2 [K04959]
IL6 (118695031): interleukin 6 [K05405]
118686726: interleukin 12B [K05425]
IL12B (118692230): interleukin 12B [K05425]
IL10 (118696373): interleukin 10 [K05443]
SRC (118694559): tyrosine-protein kinase Src [K05704; EC 2.7.10.2]
SYK (118699805): spleen tyrosine kinase [K05855; EC 2.7.10.2]
PLCG2 (118691427): phosphatidylinositol phospholipase C, gamma-2 [K05859; EC 3.1.4.11]
PRKCD (118691538): novel protein kinase C delta type [K06068; EC 2.7.11.13]
PPP3R1 (118685585): serine/threonine-protein phosphatase 2B regulatory subunit [K06268]
MDM2 (118697622): E3 ubiquitin-protein ligase Mdm2 [K06643; EC 2.3.2.27]
IKBKB (118695191): inhibitor of nuclear factor kappa-B kinase subunit beta [K07209; EC 2.7.11.10]
IKBKG (118700928): inhibitor of nuclear factor kappa-B kinase subunit gamma [K07210]
PTPN11 (118693127): tyrosine-protein phosphatase non-receptor type 11 [K07293; EC 3.1.3.48]
BCL10 (118689820): B-cell CLL/lymphoma 10 [K07368]
ARHGEF12 (118700382): Rho guanine nucleotide exchange factor 12 [K07532]
KRAS (118700493): GTPase KRas [K07827]
NRAS (118696345): GTPase NRas [K07828]
RRAS2 (118687737): Ras-related protein R-Ras2 [K07830]
MRAS (118688770): Ras-related protein M-Ras [K07831]
CYLD (118691134): ubiquitin carboxyl-terminal hydrolase CYLD [K08601; EC 3.4.19.12]
118694838: ubiquitin carboxyl-terminal hydrolase CYLD [K08601; EC 3.4.19.12]
PLK3 (118689811): polo-like kinase 3 [K08862; EC 2.7.11.21]
118697842: C-type lectin domain family 4 member E [K10059]
STAT1 (118688813): signal transducer and activator of transcription 1 [K11220]
PTGS2 (118689856): prostaglandin-endoperoxide synthase 2 [K11987; EC 1.14.99.1]
CARD9 (118693435): caspase recruitment domain-containing protein 9 [K12794]
NFATC2 (118694801): nuclear factor of activated T-cells, cytoplasmic 2 [K17332]
NFATC3 (118691193): nuclear factor of activated T-cells, cytoplasmic 3 [K17333]
